# Sft2d3
Organism: Mus musculus (translated from human by orthology)
Evidence: text mining, prediction, high-throughput screens or automatic expansion of pathway diagrams; not curated as such by hand
Identifier: Q9CSV6
Protein name: Vesicle transport protein SFT2C

Text-mined or predicted regulation:
1. Transcription factors without a cited paper, each regulates transcription of Sft2d3: Ctcf, E2f4, Ets1, Fos, Hnf4a, Prdm14, Tfap2c, Vdr [PAZAR, DoRothEA confidence D]; Klf1, Mbd1, Tfdp1, Tgif2, Thap1 [ReMap, DoRothEA confidence D]